UDP-alpha-D-xylose biosynthesis in Paracoccus salipaludis

Class: Nucleotide-sugar biosynthesis. Proteins placed by automatic annotation (unreviewed entries).

Other members. Genes: CK240_03520 (A0A2A2GL09)
